AMP biosynthesis via de novo pathway in Kolteria novifilia

Class: Purine metabolism. Proteins placed by automatic annotation (unreviewed entries).

Sub-pathway: AMP from IMP
Step 1 of 2: adenylosuccinate synthase (EC 6.3.4.4). Genes: purA (Pan216_40680, A0A518B8A9)
  IMP + L-aspartate + GTP = N(6)-(1,2-dicarboxyethyl)-AMP + GDP + phosphate + 2 H(+) [RHEA:15753]
Step 2 of 2: adenylosuccinate lyase (EC 4.3.2.2). Genes: purB (Pan216_49610, A0A518BAZ3)
  N(6)-(1,2-dicarboxyethyl)-AMP = fumarate + AMP [RHEA:16853]
  (2S)-2-[5-amino-1-(5-phospho-beta-D-ribosyl)imidazole-4-carboxamido]succinate = 5-amino-1-(5-phospho-beta-D-ribosyl)imidazole-4-carboxamide + fumarate [RHEA:23920]
